Protein export - Clostridium neonatale
KEGG pathway cnn03060
Organism: Clostridium neonatale (Prokaryotes > Bacteria > Clostridia > Clostridium)
Projected from a reference pathway through KEGG orthologs, so not all of it need apply to this organism.
Class: Genetic Information Processing > Folding, sorting and degradation

Genes
arsA (CNEO_0812): Arsenite transporter, ATPase component [K01551; EC 7.3.2.7, 7.3.-.-]
secA (CNEO_0592): Protein translocase subunit [K03070; EC 7.4.2.8]
secE (CNEO_0198): preprotein translocase subunit SecE [K03073]
CNEO_1031: preprotein translocase subunit SecG [K03075]
secY (CNEO_0237): preprotein translocase subunit SecY [K03076]
CNEO_0094: Putative signal peptidase I [K03100; EC 3.4.21.89]
CNEO_1988: Putative signal peptidase, family S26 [K03100; EC 3.4.21.89]
CNEO_4387: Putative signal peptidase I [K03100; EC 3.4.21.89]
CNEO_4388: Putative signal peptidase I [K03100; EC 3.4.21.89]
CNEO_4504: Putative membrane protein [K03101; EC 3.4.23.36]
ffh (CNEO_3348): Signal recognition particle (SRP) protein [K03106; EC 3.6.5.4]
ftsY (CNEO_3350): fused signal recognition particle receptor [K03110]
yajC (CNEO_1903): preprotein translocase subunit YajC [K03210]
oxaA (CNEO_4756): YidC/Oxa1 family membrane protein insertase [K03217]
